MapMan bin: Photosynthesis > photophosphorylation > photosystem II > assembly > thioredoxin (TRX-M)
Species: Lolium perenne
Database: MapMan bin assignment (PLAZA 5.0)
Identifier: 1.1.1.3.22
Parent bin: Photosynthesis > photophosphorylation > photosystem II > assembly

Genes assigned to this bin (2):
- V3.Lp_chr3_0G13556
- V3.Lp_chr5_0G6650
